7-cyano-7-deazaguanine biosynthesis in Dyella jiangningensis

Class: Purine metabolism. Proteins placed by automatic annotation (unreviewed entries).

Member: 6-carboxytetrahydropterin synthase (EC 4.1.2.50). Genes: CA260_19840 (A0A023NWL8)
  7,8-dihydroneopterin 3'-triphosphate + H2O = 6-carboxy-5,6,7,8-tetrahydropterin + triphosphate + acetaldehyde + 2 H(+) [RHEA:27966]
Member: 7-carboxy-7-deazaguanine synthase (EC 4.3.99.3). Genes: queE (CA260_16410, A0A328P061)
  6-carboxy-5,6,7,8-tetrahydropterin + H(+) = 7-carboxy-7-carbaguanine + NH4(+) [RHEA:27974]
Member: 7-cyano-7-deazaguanine synthase (EC 6.3.4.20). Genes: queC (CA260_16405, A0A328P3R7)
  7-carboxy-7-carbaguanine + NH4(+) + 2 ATP = 7-cyano-7-carbaguanine + 2 AMP + 2 diphosphate + 2 H(+) [RHEA:27982]
